Organism: Kuraishia capsulata CBS 1993. Proteins placed by automatic annotation (unreviewed entries).

Sub-pathway: xanthine from guanine
Step 1 of 1: guanine deaminase (EC 3.5.4.3). Genes: KUCA_T00004092001 (W6MNC1)
  guanine + H2O + H(+) = xanthine + NH4(+) [RHEA:14665]

Pathway: guanine degradation (purine metabolism) in Kuraishia capsulata CBS 1993.
